Organism: Parasphingopyxis algicola JCM 31719, genome GCF_013378075.1 (Alphaproteobacteria); 4 of 7 orthologous groups of one pathway present.

- Dcd, dCTP deaminase (COG0717; EC 3.5.4.13): HFP57_RS05615 (WP_176868866.1, 184 aa)
  dCTP + H2O + H(+) = dUTP + NH4(+)
- Dut, dUTP pyrophosphatase (dUTPase) (COG0756; EC 3.6.1.23): HFP57_RS04925 (WP_176868747.1, 149 aa)
  dUTP + H2O = dUMP + diphosphate + H(+)
- ThyA, Thymidylate synthase (COG0207; EC 2.1.1.45): HFP57_RS17170 (WP_176870940.1, 264 aa)
  dUMP + (6R)-5,10-methylene-5,6,7,8-tetrahydrofolate = 7,8-dihydrofolate + dTMP
- Tmk, Thymidylate kinase (COG0125; EC 2.7.4.9): HFP57_RS03385 (WP_176868478.1, 207 aa)
  dTMP + ATP = dTDP + ADP
Not found in this genome: NrdD (COG1328), Dut2 (COG4508), ThyX (COG1351)

Pathway or system: Thymidylate biosynthesis.
